Regulon: Bv4_072220_zfoe targets
Species: Beta vulgaris
Database: PlantRegMap
Method: promoter scan with the factor's binding motif, no further support

Genes with the motif in their promoter (650):
Bv1_000660_mpuq, Bv1_000860_kkwz, Bv1_001080_nsyq, Bv1_001260_iquc, Bv1_002340_fhcr, Bv1_002350_xqrc, Bv1_002990_crmm, Bv1_003320_qfuz, Bv1_003460_pfda, Bv1_004870_kqup, Bv1_005580_xkqq, Bv1_006290_wfni, Bv1_007790_iasp, Bv1_008210_pist, Bv1_008220_irwc, Bv1_009570_snro, Bv1_010280_jguh, Bv1_010520_zzpc, Bv1_010651z60, Bv1_011750_gpjd, Bv1_012240_pixh, Bv1_012450_wyhf, Bv1_012961z136, Bv1_013401z164, Bv1_013541z168,
Bv1_013810_ireg, Bv1_014031z194, Bv1_014330_ttrp, Bv1_015910_ccyz, Bv1_016570_yfoo, Bv1_016610_cjoi, Bv1_016880_umiz, Bv1_017070_wgct, Bv1_017150_ofkj, Bv1_018430_kout, Bv1_019810_cgkm, Bv1_020540_ffkj, Bv1_021040_fyhn, Bv1_021120_tzzn, Bv1_023190_uuar, Bv1_023300_koth, Bv2_024880_hakm, Bv2_025090_ccsr, Bv2_026010_gmmc, Bv2_027250_ehdm, Bv2_028081z337, Bv2_028120_uqhe, Bv2_028570_esnw, Bv2_029430_xhxq, Bv2_029590_xzkt,
Bv2_030740_aoqi, Bv2_030810_dtdf, Bv2_032600_godp, Bv2_032610_fkwe, Bv2_032720_qdmu, Bv2_033360_manu, Bv2_033640_dted, Bv2_033760_ckjx, Bv2_034010_izgx, Bv2_034760_pyct, Bv2_035521z388, Bv2_035831z393, Bv2_036200_qxik, Bv2_037160_cgss, Bv2_039030_gjzu, Bv2_039310_wyfu, Bv2_040530_tyiu, Bv2_041440_ihyp, Bv2_041520_yppt, Bv2_042370_frtc, Bv2_042401z584, Bv2_042560_jxah, Bv2_043010_xefo, Bv2_043890_uhif, Bv2_044430_pdkf,
Bv2_044620_easn, Bv2_045000_tczr, Bv2_045220_iddq, Bv2_045970_njch, Bv2_046801z644, Bv2_046910_qxpd, Bv2_046940_htux, Bv2_047320_fqhz, Bv2_047920_tuhh, Bv2_047930_cpjt, Bv3_048080_hfrw, Bv3_048560_oswi, Bv3_048920_aijh, Bv3_049450_nsog, Bv3_050140_hcdt, Bv3_050180_qhag, Bv3_050480_ygtx, Bv3_050760_tdws, Bv3_051460_jamo, Bv3_051470_crff, Bv3_051990_shdi, Bv3_052140_kzes, Bv3_052470_rpax, Bv3_054170_tokm, Bv3_054610_mznp,
Bv3_054790_hmso, Bv3_054820_ndme, Bv3_054940_jtwf, Bv3_054960_xzoq, Bv3_055140_tjid, Bv3_055381z702, Bv3_056071z707, Bv3_056780_teus, Bv3_057220_eraa, Bv3_057230_ewfj, Bv3_057450_tpmt, Bv3_058010_gshr, Bv3_058080_fkgu, Bv3_059020_fpqp, Bv3_059030_cywe, Bv3_060400_pdwp, Bv3_060780_dpcs, Bv3_060790_xywo, Bv3_060820_aqcz, Bv3_061790_myrw, Bv3_061800_omip, Bv3_061850_gcfz, Bv3_061860_uwfi, Bv3_061920_ajwk, Bv3_062680_mdnn,
Bv3_062950_ydeo, Bv3_063590_iwys, Bv3_064010_tydq, Bv3_064160_ypjx, Bv3_064170_kood, Bv3_064210_kajw, Bv3_065090_acqj, Bv3_065870_ztxo, Bv3_065970_kmkf, Bv3_067080_znum, Bv3_067081z829, Bv3_067190_wskz, Bv3_067520_ppjj, Bv3_067790_thek, Bv3_069091z875, Bv3_069260_fpic, Bv3_069440_cgoi, Bv3_069460_pdgi, Bv3_070021z906, Bv3_070070_tiec, Bv3_070280_hkfi, Bv3_070330_maiw, Bv3_070400_sdiy, Bv3_070490_tdcc, Bv3_070660_nnxz,
Bv3_070790_ihpj, Bv4_071050_cxsa, Bv4_071430_ryqi, Bv4_072030_jncy, Bv4_072071z939, Bv4_072240_jqha, Bv4_073420_sahn, Bv4_075070_ktki, Bv4_075190_nmxc, Bv4_075470_hqjo, Bv4_075580_fusw, Bv4_075590_aumr, Bv4_076140_yafk, Bv4_076580_uwtq, Bv4_076820_hsyi, Bv4_076940_hnxk, Bv4_077360_rcip, Bv4_077890_dcjk, Bv4_077970_qxuj, Bv4_078160_pmmn, Bv4_078280_ymnd, Bv4_078400_ycsz, Bv4_078590_jdgt, Bv4_079390_pxfe, Bv4_079460_ehpi,
Bv4_079790_fjpd, Bv4_080710_tmkq, Bv4_080830_dxuk, Bv4_081400_yxkj, Bv4_081540_echd, Bv4_081990_ioik, Bv4_082240_kjnj, Bv4_082370_uwpu, Bv4_083270_nzpy, Bv4_083750_cwjo, Bv4_084110_dpdz, Bv4_084421z1026, Bv4_084640_hwfw, Bv4_085470_xxgw, Bv4_085651z1066, Bv4_086750_ddta, Bv4_086871z1091, Bv4_087430_utci, Bv4_087551z1118, Bv4_088040_coxp, Bv4_088310_wsns, Bv4_088320_fwja, Bv4_088340_qgmd, Bv4_088420_ixmo, Bv4_090040_zmqy,
Bv4_090110_msqw, Bv4_090200_eaqg, Bv4_090341z1138, Bv4_091160_zfua, Bv4_091170_uzgj, Bv4_091200_wfaa, Bv4_091711z1149, Bv4_091940_mukq, Bv4_092330_rcik, Bv4_092530_dpqf, Bv4_093190_qpuw, Bv4_093250_hxwn, Bv4_093470_hsdi, Bv4_094230_iqxs, Bv4_094460_sqga, Bv4_094861z1225, Bv4_094900_wsip, Bv4_095490_cnxw, Bv4_096360_rzhf, Bv4_096611z1280, Bv4_096880_egdm, Bv4_097250_ugkr, Bv4_097410_rwod, Bv5_098080_yrdd, Bv5_098780_ynum,
Bv5_098860_eofs, Bv5_099230_hsxq, Bv5_100970_pwpp, Bv5_101140_rqux, Bv5_103400_iegw, Bv5_103720_cosj, Bv5_104131z1347, Bv5_104580_yzpy, Bv5_104621z1353, Bv5_104780_kudm, Bv5_104900_ghsa, Bv5_105020_gnzi, Bv5_105050_uktw, Bv5_105410_jycd, Bv5_105611z1361, Bv5_106550_jifh, Bv5_106580_nnkf, Bv5_107461z1393, Bv5_107550_mfas, Bv5_107760_prhx, Bv5_108260_qnfz, Bv5_109520_nnpt, Bv5_109890_hnzo, Bv5_110231z1480, Bv5_110911z1499,
Bv5_111620_kdhj, Bv5_112101z1556, Bv5_112590_xqdr, Bv5_112671z1580, Bv5_113080_emnt, Bv5_113150_sqyy, Bv5_113840_dnep, Bv5_113890_romz, Bv5_114200_xhxr, Bv5_114400_xxce, Bv5_114440_gfep, Bv5_115560_zucp, Bv5_116080_prza, Bv5_116130_fogg, Bv5_116370_tnqr, Bv5_117390_ogku, Bv5_117790_mxei, Bv5_117930_yyeh, Bv5_119230_ctym, Bv5_119380_ffqy, Bv5_119590_ommg, Bv5_119910_cjhh, Bv5_120580_hcqx, Bv5_121180_yxdi, Bv5_121290_gynd,
Bv5_122310_rkee, Bv5_122750_rzoq, Bv5_123420_fmaa, Bv5_123700_aqyy, Bv5_123971z1686, Bv5_124620_ajfe, Bv5_124960_pdgq, Bv6_127630_kpji, Bv6_127810_fxth, Bv6_127850_pmaw, Bv6_128361z1799, Bv6_128910_mnwf, Bv6_129220_mpgf, Bv6_129390_pdxa, Bv6_129570_pira, Bv6_130160_gdqw, Bv6_130170_xheg, Bv6_131361z1806, Bv6_131640_dakt, Bv6_133340_zkhw, Bv6_134220_tckj, Bv6_134431z1816, Bv6_134670_tkgt, Bv6_135610_jmdz, Bv6_135630_yapw,
Bv6_135690_ikya, Bv6_135970_jcyj, Bv6_136090_midr, Bv6_136380_wxeh, Bv6_137560_wzik, Bv6_137861z1841, Bv6_138140_wdaa, Bv6_138530_ywks, Bv6_138651z1859, Bv6_139000_urir, Bv6_139070_etou, Bv6_139440_ueqi, Bv6_140030_qtww, Bv6_140291z1899, Bv6_140660_fwmf, Bv6_140870_xzan, Bv6_140900_ptsg, Bv6_141930_jcst, Bv6_143070_owjo, Bv6_143130_jrau, Bv6_143350_mkna, Bv6_143410_aaot, Bv6_143470_fjdj, Bv6_144690_xqxc, Bv6_144750_tkax,
Bv6_144801z2072, Bv6_144810_nagt, Bv6_144960_eptf, Bv6_145530_wfgz, Bv6_145811z2112, Bv6_145960_mtim, Bv6_146351z2133, Bv6_147080_rhym, Bv6_147361z2153, Bv6_147480_troi, Bv6_147571z2161, Bv6_147880_unrm, Bv6_148540_kkkj, Bv6_148950_icnt, Bv6_150530_jqqr, Bv6_151050_wxar, Bv6_151330_ydsf, Bv6_153610_opgo, Bv6_154070_dnnd, Bv6_154650_swfr, Bv6_155150_kmed, Bv6_155160_xsri, Bv6_156440_zmxd, Bv7_157400_wayh, Bv7_158060_cmtu,
Bv7_158320_xxjn, Bv7_158770_qjpf, Bv7_158810_kaqq, Bv7_158820_iegs, Bv7_158830_adwa, Bv7_159550_zkrf, Bv7_160300_rtja, Bv7_160430_tnso, Bv7_160521z2299, Bv7_160700_mwox, Bv7_160840_kcps, Bv7_161031z2304, Bv7_161080_wxsr, Bv7_161590_ncwj, Bv7_161710_aszc, Bv7_161740_moqd, Bv7_161911z2332, Bv7_162140_kany, Bv7_162230_sqdq, Bv7_162590_fjgh, Bv7_162650_koih, Bv7_162970_omze, Bv7_163220_mwtj, Bv7_163460_jmqz, Bv7_163780_dism,
Bv7_164000_fgsn, Bv7_164021z2401, Bv7_164410_pxwo, Bv7_164691z2432, Bv7_164710_knuo, Bv7_164860_yijd, Bv7_165780_dcxg, Bv7_166780_gthr, Bv7_167181z2541, Bv7_167360_yjnt, Bv7_167370_hxew, Bv7_167880_gqqd, Bv7_167980_zpoa, Bv7_169290_jndd, Bv7_170080_nuon, Bv7_170461z2590, Bv7_170580_aiyc, Bv7_170600_ptjo, Bv7_170710_qnds, Bv7_170740_uawh, Bv7_171000_moru, Bv7_171640_akwm, Bv7_172350_uupo, Bv7_173200_zcez, Bv7_175660_rzzu,
Bv7_176020_ahuh, Bv7_176030_fhdc, Bv7_176630_rttn, Bv7_176731z2607, Bv7_176870_ania, Bv7_177370_dhkf, Bv7_177800_jyeq, Bv7_178270_zute, Bv7_178670_kkcs, Bv7_178960_zmim, Bv7_180120_qgdm, Bv8_180920_chnh, Bv8_180990_qomj, Bv8_181450_xwjz, Bv8_181820_kpgd, Bv8_182050_xadp, Bv8_182210_zdgz, Bv8_182290_auwm, Bv8_182730_xryi, Bv8_182970_ztkc, Bv8_183200_kxhi, Bv8_183370_osmt, Bv8_183390_mask, Bv8_183560_pofo, Bv8_183740_nuyw,
Bv8_185170_xmfs, Bv8_185761z2733, Bv8_186160_iqhz, Bv8_186780_wqey, Bv8_186851z2748, Bv8_186860_zhuu, Bv8_186990_unrr, Bv8_187170_uoih, Bv8_187180_forn, Bv8_187231z2763, Bv8_187640_omsy, Bv8_188000_hmdd, Bv8_188001z2812, Bv8_188041z2817, Bv8_188201z2825, Bv8_188450_dxrm, Bv8_189280_hwxk, Bv8_189360_jeca, Bv8_189371z2868, Bv8_189610_gzmf, Bv8_189710_kyop, Bv8_189760_cuee, Bv8_190660_iuxp, Bv8_190780_dqjy, Bv8_190800_ywdg,
Bv8_191150_rxjw, Bv8_191680_fngc, Bv8_192170_zkcq, Bv8_192690_amnn, Bv8_193140_mtak, Bv8_193330_uyjt, Bv8_193480_cfhc, Bv8_193720_maux, Bv8_193990_hpwn, Bv8_194270_pgiq, Bv8_194310_hjap, Bv8_194860_pdwx, Bv8_196180_ganc, Bv8_196450_udgo, Bv8_196490_zdye, Bv8_196650_nnqp, Bv8_197020_xjqd, Bv8_197120_adyu, Bv8_197350_tqrq, Bv8_197900_eqcf, Bv8_198510_ekky, Bv8_199020_nhzw, Bv8_199780_yqtz, Bv8_200530_dayk, Bv8_200800_azaz,
Bv8_201050_qjra, Bv8_201931z3001, Bv8_202160_mcum, Bv9_202450_cuiz, Bv9_203890_ffyh, Bv9_205021z3043, Bv9_205110_cyxs, Bv9_205710_mgjh, Bv9_206440_zcii, Bv9_206450_fzqu, Bv9_206751z3074, Bv9_206800_eujd, Bv9_207310_dnmp, Bv9_208610_qxzi, Bv9_208850_yrcj, Bv9_208921z3180, Bv9_209420_pdwz, Bv9_209991z3214, Bv9_210200_ocpm, Bv9_210311z3229, Bv9_210810_mcrk, Bv9_211130_rwtf, Bv9_211761z3262, Bv9_211880_gxgz, Bv9_212401z3277,
Bv9_213270_eewa, Bv9_213410_uqry, Bv9_214370_scjj, Bv9_214740_iqkk, Bv9_214850_kquh, Bv9_215490_dcet, Bv9_215770_afog, Bv9_215860_ztiz, Bv9_216060_idgh, Bv9_216630_mxoa, Bv9_216790_nkua, Bv9_217750_kkyj, Bv9_217770_ycuy, Bv9_218080_aayd, Bv9_218211z3320, Bv9_218830_sfri, Bv9_221420_ohea, Bv9_222670_gytt, Bv9_222880_chyh, Bv9_223380_szhs, Bv9_223470_nwkp, Bv9_223480_wfsu, Bv9_224190_zoqp, Bv9_224490_eaag, Bv9_224611z3342,
Bv9_224900_odwm, Bv9_225160_uuxs, Bv9_225211z3354, Bv9_225521z3367, Bv9_225670_idgq, Bv_000870_tyut, Bv_001621z45, Bv_001770_edcp, Bv_001820_swtc, Bv_002240_fjuw, Bv_002570_dmif, Bv_002590_dcze, Bv_002850_jxgu, Bv_002980_iewd, Bv_003180_cgpj, Bv_003310_ipmt, Bv_004301z140, Bv_004320_zkch, Bv_004380_znjm, Bv_004551z151, Bv_005400_spzc, Bv_006050_rtxy, Bv_006130_usye, Bv_006400_pdgx, Bv_006510_qcir,
Bv_006850_gcqz, Bv_007240_jxcn, Bv_008250_sqhn, Bv_009281z281, Bv_009451z292, Bv_009531z293, Bv_009910_jcmg, Bv_009970_jazo, Bv_010190_geqh, Bv_010200_dcry, Bv_010630_tqit, Bv_010800_kmqi, Bv_011040_njyx, Bv_011450_unyu, Bv_012480_pxer, Bv_012490_hrfm, Bv_012560_zsxp, Bv_013790_emsy, Bv_014050_gxgw, Bv_014350_iiui, Bv_014730_ecgt, Bv_015221z510, Bv_015660_jpmx, Bv_015670_puti, Bv_017311z753,
Bv_017610_yxkn, Bv_017961z865, Bv_018321z932, Bv_018631z981, Bv_018970_kktt, Bv_019241z1114, Bv_019541z1204, Bv_019740_huxo, Bv_020141z1314, Bv_020340_afno, Bv_020421z1350, Bv_020711z1404, Bv_021471z1522, Bv_021591z1552, Bv_021730_ztag, Bv_022750_rmar, Bv_023221z1887, Bv_023331z1912, Bv_023441z1941, Bv_023541z1976, Bv_024870_nnfh, Bv_025240_tcqa, Bv_025730_dkzk, Bv_025881z2417, Bv_025930_jdrk,
Bv_027070_ecqi, Bv_027120_qarz, Bv_027341z2745, Bv_028151z2926, Bv_028211z2946, Bv_029821z3358, Bv_030491z3544, Bv_030721z3602, Bv_030770_zkmy, Bv_031231z3755, Bv_031331z3788, Bv_031491z3816, Bv_032631z4156, Bv_033001z4296, Bv_034111z4674, Bv_034281z4742, Bv_034630_pipy, Bv_035281z5064, Bv_035311z5081, Bv_036041z5363, Bv_036801z5678, Bv_036901z5720, Bv_037461z5985, Bv_037671z6057, Bv_038030_wojc,
Bv_038051z6246, Bv_038421z6435, Bv_038500_yjey, Bv_039121z6732, Bv_039191z6762, Bv_039550_tpid, Bv_039931z7115, Bv_040581z7473, Bv_040591z7490, Bv_040721z7542, Bv_040781z7586, Bv_040801z7597, Bv_040971z7663, Bv_041681z8093, Bv_042151z8448, Bv_042171z8475, Bv_042171z8478, Bv_042411z8642, Bv_042441z8684, Bv_042441z8688, Bv_042511z8748, Bv_042691z8897, Bv_042701z8901, Bv_042831z9010, Bv_043041z9217
